Pathway: Systemic lupus erythematosus - Rhinopithecus bieti (black snub-nosed monkey)
KEGG pathway rbb05322
Organism: Rhinopithecus bieti (black snub-nosed monkey) (Eukaryotes > Animals > Mammals > Primates)
The steps and any description are KEGG's general ones. This genome's genes are matched to them by orthology.
Class: Human Diseases > Immune disease

[Interactions and regulation (reference wiring, genes placed by orthology)]
  108511997 [IGH] group (108511997 [IGH], 108512001 [IGH], 108519975 [IGH], 108519976 [IGH], 108519983 [IGH], 108519992 [IGH], 108520828 [IGH], 108522153 [IGH], 108524775 [IGH]) activates the complex of 108542015 [C1S] + C1QA/C1QB/C1QC + C1R.
  The complex of 108542015 [C1S] + C1QA/C1QB/C1QC + C1R activates C2.
  C2 activates C3.
  CD80/CD86 activates CD28.
  CD40LG activates CD40.
  108511997 [IGH] group activates FCGR1A/FCGR2A/108542585 [FCGR3].

[Genes]
  CTSG (108529494): cathepsin G [K01319; EC 3.4.21.20]
  ELANE (108537896): neutrophil elastase [K01327; EC 3.4.21.37]
  C1R (108542014): LOW QUALITY PROTEIN: complement C1r subcomponent [K01330; EC 3.4.21.41]
  108542015: LOW QUALITY PROTEIN: complement C1s subcomponent-like [K01331; EC 3.4.21.42]
  C2 (108520263): complement C2 isoform X1 [K01332; EC 3.4.21.43]
  TNF (108520255): tumor necrosis factor isoform X1 [K03156]
  CD40 (108533323): tumor necrosis factor receptor superfamily member 5 isoform X1 [K03160]
  CD40LG (108542673): CD40 ligand [K03161]
  C1QA (108538441): complement C1q subcomponent subunit A [K03986]
  C1QB (108538439): complement C1q subcomponent subunit B [K03987]
  C1QC (108538440): complement C1q subcomponent subunit C [K03988]
  C3 (108534593): complement C3 [K03990]
  C5 (108537092): complement C5 [K03994]
  C6 (108544739): complement component C6 [K03995]
  C7 (108544742): complement component C7 isoform X1 [K03996]
  C8A (108532933): complement component C8 alpha chain [K03997]
  C8B (108532932): complement component C8 beta chain [K03998]
  C8G (108542878): complement component C8 gamma chain isoform X1 [K03999]
  C9 (108515968): complement component C9 [K04000]
  IFNG (108532274): LOW QUALITY PROTEIN: interferon gamma [K04687]
  GRIN2A (108541249): glutamate receptor ionotropic, NMDA 2A isoform X1 [K05209]
  GRIN2B (108530279): glutamate receptor ionotropic, NMDA 2B [K05210]
  CD80 (108541888): T-lymphocyte activation antigen CD80 isoform X1 [K05412]
  CD86 (108541474): T-lymphocyte activation antigen CD86 isoform X1 [K05413]
  IL10 (108535116): interleukin-10 [K05443]
  ACTN1 (108533731): alpha-actinin-1 isoform X1 [K05699]
  ACTN4 (108539029): alpha-actinin-4 isoform X1 [K05699]
  108542585: LOW QUALITY PROTEIN: low affinity immunoglobulin gamma Fc region receptor III-like [K06463]
  CD28 (108537220): T-cell-specific surface glycoprotein CD28 isoform X1 [K06470]
  FCGR2A (108542586): low affinity immunoglobulin gamma Fc region receptor II-a isoform X1 [K06472]
  FCGR1A (108538696): high affinity immunoglobulin gamma Fc receptor I isoform X1 [K06498]
  108512973: HLA class II histocompatibility antigen, DM beta chain isoform X1 [K06752]
  108512974: HLA class II histocompatibility antigen, DM alpha chain isoform X1 [K06752]
  108512982: HLA class II histocompatibility antigen, DO beta chain [K06752]
  108512983: HLA class II histocompatibility antigen, DQ beta 1 chain [K06752]
  108512984: HLA class II histocompatibility antigen, DQ alpha 1 chain [K06752]
  108512985: HLA class II histocompatibility antigen, DO alpha chain isoform X1 [K06752]
  108519881: mamu class II histocompatibility antigen, DR alpha chain [K06752]
  108519884: HLA class II histocompatibility antigen, DRB1-13 beta chain isoform X1 [K06752]
  108519885: HLA class II histocompatibility antigen, DR beta 5 chain [K06752]
  108540290: HLA class II histocompatibility antigen, DP beta 1 chain-like [K06752]
  108540291: HLA class II histocompatibility antigen, DP beta 1 chain [K06752]
  108540294: HLA class II histocompatibility antigen, DP alpha 1 chain [K06752]
  108511997: immunoglobulin heavy chain [K06856]
  108512001: immunoglobulin heavy chain [K06856]
  108519975: immunoglobulin heavy chain [K06856]
  108519976: immunoglobulin heavy chain [K06856]
  108519983: immunoglobulin heavy chain [K06856]
  108519992: immunoglobulin heavy chain [K06856]
  108520828: immunoglobulin heavy chain [K06856]
  108522153: immunoglobulin heavy chain [K06856]
  108524775: immunoglobulin heavy chain [K06856]
  TRIM21 (108543781): E3 ubiquitin-protein ligase TRIM21 [K10651; EC 2.3.2.27]
  SNRPB (108529984): small nuclear ribonucleoprotein B and B' [K11086]
  SNRPD1 (108530559): small nuclear ribonucleoprotein D1 [K11087]
  SNRPD3 (108540660): small nuclear ribonucleoprotein D3 [K11088]
  RO60 (108541868): 60 kDa SS-A/Ro ribonucleoprotein [K11089]
  SSB (108516820): lupus La protein [K11090]
  108531288: lupus La protein [K11090]
  108513407: histone H2A type 1-C [K11251]
  108513408: histone H2A type 1 [K11251]
  108513409: histone H2A type 1-D [K11251]
  H2AC4 (108513410): histone H2A type 1 [K11251]
  H2AZ1 (108515442): histone H2A.Z isoform X1 [K11251]
  H2AC12 (108520548): histone H2A type 1-H [K11251]
  H2AC11 (108520552): histone H2A type 1 [K11251]
  108523457: histone H2A-Bbd type 2/3 [K11251]
  108525788: histone H2A type 1-H-like [K11251]
  108527165: histone H2A.Z-like [K11251]
  H2AX (108528633): histone H2AX [K11251]
  H2AZ2 (108529378): histone H2A.V isoform X1 [K11251]
  MACROH2A1 (108529540): core histone macro-H2A.1 isoform X1 [K11251]
  MACROH2A2 (108530352): core histone macro-H2A.2 isoform X1 [K11251]
  108530530: histone H2A.J [K11251]
  108530539: histone H2A.J-like [K11251]
  H2AC21 (108533287): histone H2A type 2-B [K11251]
  H2AC20 (108533288): histone H2A type 2-C [K11251]
  H2AC1 (108533650): histone H2A type 1-A [K11251]
  H2AC25 (108536800): histone H2A type 3 [K11251]
  108539820: histone H2A.V-like [K11251]
  H2AC17 (108540149): histone H2A type 1 [K11251]
  108540151: histone H2A type 1-H-like [K11251]
  H2AC16 (108540152): histone H2A type 1 [K11251]
  108540163: histone H2A type 1 [K11251]
  H2BW2 (108512615): histone H2B type F-M [K11252]
  108513393: histone H2B type 1 [K11252]
  108513403: histone H2B type 1-M-like [K11252]
  108513411: histone H2B type 1 [K11252]
  108513412: histone H2B type 1 [K11252]
  108513413: histone H2B type 1 [K11252]
  108513414: histone H2B type 1 [K11252]
  H2BC3 (108513417): histone H2B type 1-B [K11252]
  108513434: histone H2B type 1-F/J/L-like [K11252]
  H2BC12 (108520553): histone H2B type 1-K [K11252]
  108520554: histone H2B type 1-J [K11252]
  108525434: histone H2B type 1-M [K11252]
  H2BK1 (108532539): late histone H2B.L4-like [K11252]
  H2BC21 (108533289): histone H2B type 2-E [K11252]
  H2BC1 (108533651): histone H2B type 1-A [K11252]
  108533652: histone H2B type 1-A-like [K11252]
  108536801: histone H2B type 3-B [K11252]
  108536802: histone H2B type 3-A-like [K11252]
  108538698: histone H2B type 2-F-like [K11252]
  H2BC17 (108540122): histone H2B type 1-O [K11252]
  108540153: histone H2B type 1-N [K11252]
  108540164: histone H2B type 1-F/J/L [K11252]
  108544889: LOW QUALITY PROTEIN: histone H2B type W-T [K11252]
  108513389: uncharacterized protein LOC108513389 [K11253]
  108513404: histone H3.1 [K11253]
  H3C2 (108513406): histone H3.1 [K11253]
  H3C1 (108513438): histone H3.1 [K11253]
  108516247: histone H3.3-like [K11253]
  108516755: histone H3.3 [K11253]
  108520771: uncharacterized protein LOC108520771 [K11253]
  108520774: uncharacterized protein LOC108520774 [K11253]
  108523834: histone H3.3C-like [K11253]
  108523934: histone H3-like [K11253]
  108524721: histone H3.3-like [K11253]
  108530030: histone H3.3-like [K11253]
  108535899: histone H3.3-like [K11253]
  H3-4 (108536804): histone H3.1 [K11253]
  H3-3B (108537360): histone H3.3 [K11253]
  108538697: histone H3 [K11253]
  H3-3A (108538754): histone H3.3 [K11253]
  108540117: histone H3-like centromeric protein CSE4 [K11253]
  108540161: histone H3.1 [K11253]
  108540645: histone H3.3-like [K11253]
  108543823: histone H3.3-like [K11253]
  108513418: histone H4 [K11254]
  H4C2 (108513419): histone H4 [K11254]
  108513437: histone H4 [K11254]
  H4C9 (108520555): histone H4 [K11254]
  108525496: histone H4-like [K11254]
  H4C16 (108530500): histone H4 [K11254]
  108540154: LOW QUALITY PROTEIN: histone H4 [K11254]
